Organism: Rattus norvegicus (translated from human by orthology)

Regulation collected from pathway and interaction resources:
1. Foxp3 regulates transcription of [this gene product] [HTRIdb; PMID 20554955]

Target: Atp10b
Identifier: D4A4W5